Path2Models BMID000000142644: Pentose and glucuronate interconversions
Organism: Cycloclasticus sp. (strain P1)
3 reactions and 3 genes.
The model assigns no subsystems; reactions are grouped by the KEGG pathway of their KEGG reaction, so a group may be only a fragment of its pathway. Arrows are two-way because the pipeline did not curate directions.

1. D-Ribulose-5-phosphate 3-epimerase (MNXR4653_i), EC 5.1.3.1
   D-xylulose 5-phosphate(2-) <-> D-ribulose 5-phosphate(2-)  (intracellular)
   Genes: Q91_2003

2. UTP:alpha-D-glucose-1-phosphate uridylyltransferase (MNXR37123_i), EC 2.7.7.9
   H(+) + diphosphate(3-) + UDP-D-glucose(2-) <-> H(+) + UTP (3-) + alpha-D-glucose 1-phosphate(2-)  (intracellular)
   Genes: Q91_1973

3. UDP-glucose:NAD+ 6-oxidoreductase (MNXR24865_i), EC 1.1.1.22
   H2O + UDP-D-glucose(2-) + 2 NAD(+) <-> 3 H(+) + 2 NADH(2-) + UDP-alpha-D-glucuronate(3-)  (intracellular)
   Genes: Q91_2184